FMN biosynthesis in Aquariibacter albus

Class: Cofactor biosynthesis. Proteins placed by automatic annotation (unreviewed entries).

Sub-pathway: FMN from riboflavin (ATP route)
Step 1 of 1: riboflavin kinase (EC 2.7.1.26); FAD synthase (EC 2.7.7.2). Genes: H4F90_04345 (A0A839HG66)
  riboflavin + ATP = FMN + ADP + H(+) [RHEA:14357]
  FMN + ATP + H(+) = FAD + diphosphate [RHEA:17237]
